beta-Lactam resistance - Kalymmatonema gypsitolerans
KEGG pathway scys01501
Organism: Kalymmatonema gypsitolerans (Prokaryotes > Bacteria > Cyanobacteriota > Kalymmatonema)
Genes are placed on KEGG's reference pathway by orthology. The organism may not use every step.
Only part of this genome's gene assignments is listed here.
Class: Human Diseases > Drug resistance: antimicrobial

The beta-lactam antibiotics are the most widely used group of antibiotics, which exert their effect by interfering with the structural crosslinking of peptidoglycans in bacterial cell walls. Over the past decades, a rapid increase in the number of beta-lactam-resistant clinical isolates is observed. Bacterial resistance to beta-lactam antibiotics can be achieved by any of the following strategies: producing inactivating enzymes called beta-lactamases, altering the beta-lactam targets of penicillin-binding proteins (PBPs), reducing transport of beta-lactams into the periplasmic space via changes in porins, and using the mechanisms for exclusion of beta-lactams by way of efflux pumps. Resistance may result from intrinsic properties of organisms, through gene mutations, and through plasmid- and transposon-specified genes.

## Interactions and regulation (reference wiring, genes placed by orthology)
NIES4073_10640 [penP] inhibits beta-Lactam antibiotics.
beta-Lactam antibiotics inhibits NIES4073_06350 [mrcA]/NIES4073_26570 [mrcA], NIES4073_52620 [mrdA], NIES4073_32060 [ftsI] and NIES4073_27710 [acrA].

## Genes
NIES4073_27710: RND family efflux transporter MFP subunit [K03585]
NIES4073_32060: cell division protein FtsI (penicillin-binding protein 3) [K03587; EC 3.4.16.4]
NIES4073_06350: penicillin-binding protein 1A [K05366; EC 2.4.99.28, 3.4.16.4]
NIES4073_26570: penicillin-binding protein 1A [K05366; EC 2.4.99.28, 3.4.16.4]
NIES4073_52620: penicillin-binding protein 2 [K05515; EC 3.4.16.4]
NIES4073_10640: beta-lactamase [K17836; EC 3.5.2.6]
